L-arabinan degradation in Mucilaginibacter celer

Class: Glycan metabolism. Proteins placed by automatic annotation (unreviewed entries).

Other members. Genes: HYN43_028795 (A0A494VZR9)
